Organism: Dyella thiooxydans. Proteins placed by automatic annotation (unreviewed entries).

Member: dTDP-4-dehydrorhamnose reductase (EC 1.1.1.133). Genes: ATSB10_36140 (A0A160N5T1)
  dTDP-beta-L-rhamnose + NADP(+) = dTDP-4-dehydro-beta-L-rhamnose + NADPH + H(+) [RHEA:21796]

Pathway: LPS O-antigen biosynthesis (bacterial outer membrane biogenesis) in Dyella thiooxydans.
